# Protein biosynthesis > ribosome biogenesis > large ribosomal subunit (LSU) > LSU processome > pre-60S ribosomal subunit nuclear assembly > regulatory GTPase (NUG2)

Organism: Pisum sativum
Source: MapMan bin assignment (PLAZA 5.0)

Genes assigned to this bin (1):
- Psat6g240320

Identifier: 17.1.2.2.1.15
Parent bin: Protein biosynthesis > ribosome biogenesis > large ribosomal subunit (LSU) > LSU processome > pre-60S ribosomal subunit nuclear assembly
